EMBL GEMs Aquincola tertiaricarbonis MIMtkpLc11: Fructose and mannose metabolism
Organism: Aquincola tertiaricarbonis MIMtkpLc11
3 reactions and 3 genes.
The model file names no subsystems; reactions are grouped by the subsystem or pathway that their identifiers have in BiGG, VMH, KEGG or MetaCyc, so a group may be only a fragment of its pathway.

1. D Fructose 1 phosphate D glyceraldehyde 3 phosphate lyase (FBA2), EC 4.1.2.13
   D-Fructose 1-phosphate ⇌ Dihydroxyacetone phosphate + D-Glyceraldehyde  (cytosol)
   Genes: WP_046110796.1

2. Mannose 1 phosphate guanylyltransferase (MAN1PT), EC 2.7.7.13
   GTP + H+ + D-Mannose 1-phosphate → GDP-D-mannose + Diphosphate  (cytosol)
   Genes: WP_046112821.1

3. D sorbitol dehydrogenase  D fructose producing (SBTD_D2), EC 1.1.1.15
   Nicotinamide adenine dinucleotide + D-Sorbitol → D-Fructose + H+ + Nicotinamide adenine dinucleotide - reduced  (cytosol)
   Genes: WP_052736308.1